Organism: Conchiformibius steedae. Proteins placed by automatic annotation (unreviewed entries).

Sub-pathway: L-cysteine from L-serine
Step 1 of 2: serine O-acetyltransferase (EC 2.3.1.30). Genes: cysE (EII21_02185, A0A3P2A755)
  L-serine + acetyl-CoA = O-acetyl-L-serine + CoA [RHEA:24560]
Step 2 of 2: cysteine synthase (EC 2.5.1.47). Genes: cysK (EII21_00770, A0A3P2A891)
  O-acetyl-L-serine + hydrogen sulfide = L-cysteine + acetate [RHEA:14829]

Pathway: L-cysteine biosynthesis (amino-acid biosynthesis) in Conchiformibius steedae.
